# Predicted complex AANAT-CIDEB-HSBP1
Organism: Homo sapiens
Complex Portal accession: CPX-11315

Components:
HSBP1 (Heat shock factor-binding protein 1, UniProt O75506)
AANAT (Serotonin N-acetyltransferase, UniProt Q16613)
CIDEB (Lipid transferase CIDEB, UniProt Q9UHD4)

hu.MAP: huMAP3_12063.1
Evidence: machine learning method evidence used in automatic assertion (ECO:0008004)